Enterococcus sp. DIV0561

Carbohydrate-active enzymes of this genome, by CAZy family (locus or protein name [GenBank protein]).
Taxonomy ID: 2775016
Lineage: cellular organisms; Bacteria; Bacillati; Bacillota; Bacilli; Lactobacillales; Enterococcaceae; Enterococcus; unclassified Enterococcus
Glycoside Hydrolases (GH) in 46 proteins; GlycosylTransferases (GT) in 27 proteins; Polysaccharide Lyases (PL) in 2 proteins; Carbohydrate Esterases (CE) in 4 proteins; Auxiliary Activitys (AA) in 1 proteins; Carbohydrate-Binding Modules (CBM) in 8 proteins

GH1 (9): IGM13_001133 [XUC53453.1]; IGM13_000249 [XUC52591.1]; IGM13_000894 [XUC53231.1]; IGM13_002547 [XUC54856.1]; IGM13_000231 [XUC52573.1]; IGM13_002103 [XUC54416.1]; IGM13_001416 [XUC53733.1]; IGM13_000230 [XUC52572.1]; IGM13_001420 [XUC53737.1]
GH2 (1): IGM13_002197 [XUC54510.1]
GH3 (1): IGM13_001128 [XUC53448.1]
GH4 (1): IGM13_001308 [XUC53625.1]
GH13 (2): IGM13_001244 [XUC53561.1]; IGM13_001245 [XUC53562.1]
GH18 (2): IGM13_002284 [XUC54597.1]; IGM13_000265 [XUC52607.1]
GH18+GH20 (1): IGM13_000101 [XUC52472.1]
GH23 (1): IGM13_001342 [XUC53659.1]
GH25 (1): IGM13_001864 [XUC54178.1]
GH25+CBM50+CBM50 (1): IGM13_001754 [XUC54070.1]
GH31 (1): IGM13_000436 [XUC52777.1]
GH31+CBM32 (1): IGM13_001641 [XUC53958.1]
GH35 (2): IGM13_000692 [XUC53030.1]; IGM13_001611 [XUC53928.1]
GH38 (1): IGM13_001515 [XUC53832.1]
GH63 (1): IGM13_000060 [XUC52431.1]
GH65 (2): IGM13_002534 [XUC54843.1]; IGM13_000827 [XUC53165.1]
GH73 (4): IGM13_001929 [XUC54243.1]; IGM13_000184 [XUC52555.1]; IGM13_001640 [XUC53957.1]; IGM13_002130 [XUC54443.1]
GH73+CBM50 (1): IGM13_001402 [XUC53719.1]
GH73+CBM50+CBM50+CBM50+CBM50+CBM50+CBM50 (1): IGM13_000680 [XUC53018.1]
GH88 (1): IGM13_000691 [XUC53029.1]
GH92 (1): IGM13_001903 [XUC54217.1]
GH94 (1): IGM13_001129 [XUC53449.1]
GH101 (1): IGM13_001606 [XUC53923.1]
GH125 (1): IGM13_001516 [XUC53833.1]
GH126 (1): IGM13_000756 [XUC53094.1]
GH154 (1): IGM13_000689 [XUC53027.1]
GH170 (3): IGM13_001985 [XUC54299.1]; IGM13_000714 [XUC53052.1]; IGM13_001356 [XUC53673.1]
GT2 (11): IGM13_002013 [XUC54327.1]; IGM13_001858 [XUC54172.1]; IGM13_001876 [XUC54190.1]; IGM13_001883 [XUC54197.1]; IGM13_002327 [XUC54636.1]; IGM13_001881 [XUC54195.1]; IGM13_002039 [XUC54353.1]; IGM13_001861 [XUC54175.1]; IGM13_000760 [XUC53098.1]; IGM13_001866 [XUC54180.1]; IGM13_001871 [XUC54185.1]
GT2+GT2 (2): IGM13_002038 [XUC54352.1]; IGM13_001870 [XUC54184.1]
GT4 (2): IGM13_002308 [XUC54621.1]; IGM13_002309 [XUC54622.1]
GT8 (2): IGM13_001618 [XUC53935.1]; IGM13_001619 [XUC53936.1]
GT26 (1): IGM13_001057 [XUC53377.1]
GT28 (1): IGM13_000869 [XUC53206.1]
GT51 (3): IGM13_001033 [XUC53353.1]; IGM13_001546 [XUC53863.1]; IGM13_000554 [XUC52893.1]
GT119 (4): IGM13_001189 [XUC53509.1]; IGM13_002048 [XUC54362.1]; IGM13_001188 [XUC53508.1]; IGM13_002005 [XUC54319.1]
GTnc (1): IGM13_001882 [XUC54196.1]
PL8 (1): IGM13_000697 [XUC53035.1]
PL12 (1): IGM13_000504 (fragment) [XUC52843.1]
CE4 (2): IGM13_000474 [XUC52813.1]; IGM13_001672 [XUC53989.1]
CE7 (1): IGM13_001126 [XUC53446.1]
CE9 (1): IGM13_001212 [XUC53531.1]
AA10 (1): IGM13_000266 [XUC52608.1]
CBM34+GH13 (1): IGM13_001243 [XUC53560.1]
CBM50 (3): IGM13_002034 [XUC54348.1]; IGM13_000324 [XUC52666.1]; IGM13_001367 [XUC53684.1]